Pathway: Biotin metabolism - Sphingobacterium cellulitidis
KEGG pathway scel00780
Organism: Sphingobacterium cellulitidis (Prokaryotes > Bacteria > Bacteroidota > Sphingobacterium)
Projected from a reference pathway through KEGG orthologs, so not all of it need apply to this organism.
Only part of this genome's gene assignments is listed here.
Class: Metabolism > Metabolism of cofactors and vitamins

[Reactions]
Malonyl-[acp] methyl ester => 3-Ketoglutaryl-[acp] methyl ester. Malonyl-[acp] methyl ester + Malonyl-[acyl-carrier protein] <=> 3-Ketoglutaryl-[acp] methyl ester + CO2 + Acyl-carrier protein (R10115, EC 2.3.1.179). Catalysed by 3-oxoacyl-[acyl-carrier-protein] synthase II: fabF (ACF3OC_11095), fabF (ACF3OC_16420).
Glutaryl-[acp] methyl ester => 3-Ketopimeloyl-[acp] methyl ester. Glutaryl-[acp] methyl ester + Malonyl-[acyl-carrier protein] <=> 3-Ketopimeloyl-[acp] methyl ester + CO2 + Acyl-carrier protein (R10119, EC 2.3.1.179). Catalysed by 3-oxoacyl-[acyl-carrier-protein] synthase II: fabF.
